Valine, leucine and isoleucine biosynthesis in Gardnerella lacydonensis
Subsystem of 698956.3 (emmamglass/bacterialvaginosis_interactions), a genome-scale metabolic model of Gardnerella lacydonensis. It holds 3 reactions and 3 genes.
The model file names no subsystems; reactions are grouped by the subsystem or pathway that their identifiers have in BiGG, VMH, KEGG or MetaCyc, so a group may be only a fragment of its pathway.
Gene identifiers with a prefix, such as gvh:HMPREF9231_0108, appear to be sequence matches in KEGG and can belong to other species.

- L-Valine + Pyruvate <=> 3-Methyl-2-oxobutanoate + L-Alanine in the cytosol. Valine--Pyruvate Aminotransferase (EC 2.6.1.66), encoded by gvh:HMPREF9231_0108 or gvg:HMPREF0421_20798.
- Pyruvate + H+ + 2-Oxobutyrate <=> CO2 + 2-Aceto-2-hydroxybutanoate in the cytosol. Acetolactate Synthase (EC 2.2.1.6), encoded by gvh:HMPREF9231_0674.
- 2 Pyruvate + H+ => CO2 + (2S)-2-hydroxy-2-methyl-3-oxobutanoate in the cytosol. (S)-2-acetolactate pyruvate-lyase (carboxylating) (EC 2.2.1.6, 4.1.3.18), encoded by gvh:HMPREF9231_0674.

Genes: gvh:HMPREF9231_0108, gvg:HMPREF0421_20798, gvh:HMPREF9231_0674